L-lysine degradation via saccharopine pathway in Leptospira sarikeiensis

Class: Amino-acid degradation. Proteins placed by automatic annotation (unreviewed entries).

Sub-pathway: glutaryl-CoA from L-lysine
Step 6 of 6: dihydrolipoyllysine-residue succinyltransferase (EC 2.3.1.61). Genes: odhB (EHQ64_01155, A0A4R9KFD0)
  N(6)-[(R)-dihydrolipoyl]-L-lysyl-[protein] + succinyl-CoA = N(6)-[(R)-S(8)-succinyldihydrolipoyl]-L-lysyl-[protein] + CoA [RHEA:15213]
